# Solute transport > carrier-mediated transport > CPA-type transporter superfamily > CPA group-2 transporter activities > monovalent cation:proton antiporter *(CHX)

Organism: Solanum tuberosum
Source: MapMan bin assignment (Mercator4 v7, UniTato)

Genes assigned to this bin (20):
- Soltu.DM.02G002370
- Soltu.DM.02G014090
- Soltu.DM.03G003420
- Soltu.DM.04G010940
- Soltu.DM.05G022390
- Soltu.DM.06G000400
- Soltu.DM.06G010420
- Soltu.DM.06G017780
- Soltu.DM.06G032540
- Soltu.DM.08G004580
- Soltu.DM.08G004590
- Soltu.DM.08G004600
- Soltu.DM.08G006600
- Soltu.DM.08G025190
- Soltu.DM.08G028550
- Soltu.DM.08G028560
- Soltu.DM.09G002430
- Soltu.DM.09G011360
- Soltu.DM.12G008200
- Soltu.DM.12G014750

Identifier: 24.2.7.2.1
Parent bin: Solute transport > carrier-mediated transport > CPA-type transporter superfamily > CPA group-2 transporter activities
